Pathway: Nucleotide excision repair - Papio anubis (olive baboon)
KEGG pathway panu03420
Organism: Papio anubis (olive baboon) (Eukaryotes > Animals > Mammals > Primates)
Projected from a reference pathway through KEGG orthologs, so not all of it need apply to this organism.
Class: Genetic Information Processing > Replication and repair

Genes
- CDK7 (101016788): cyclin-dependent kinase 7 isoform X1 [K02202; EC 2.7.11.22, 2.7.11.23]
- POLE (101016601): LOW QUALITY PROTEIN: DNA polymerase epsilon catalytic subunit A [K02324; EC 2.7.7.7]
- POLE2 (101026689): DNA polymerase epsilon subunit 2 isoform X1 [K02325; EC 2.7.7.7]
- POLE3 (103878140): DNA polymerase epsilon subunit 3 [K02326; EC 2.7.7.7]
- 100997559: DNA polymerase delta catalytic subunit isoform X2 [K02327; EC 2.7.7.7]
- POLD2 (101012085): DNA polymerase delta subunit 2 isoform X1 [K02328]
- POLR2A (100998821): DNA-directed RNA polymerase II subunit RPB1 [K03006; EC 2.7.7.6]
- POLR2L (110741160): DNA-directed RNA polymerases I, II, and III subunit RPABC5 [K03007]
- 110743057: DNA-directed RNA polymerases I, II, and III subunit RPABC5-like [K03007]
- POLR2J (100997880): DNA-directed RNA polymerase II subunit RPB11-a isoform X1 [K03008]
- POLR2K (108585500): DNA-directed RNA polymerases I, II, and III subunit RPABC4 [K03009]
- POLR2B (101005833): DNA-directed RNA polymerase II subunit RPB2 isoform X1 [K03010; EC 2.7.7.6]
- POLR2C (101006304): DNA-directed RNA polymerase II subunit RPB3 [K03011]
- POLR2D (101011026): DNA-directed RNA polymerase II subunit RPB4 [K03012]
- POLR2E (110741273): LOW QUALITY PROTEIN: DNA-directed RNA polymerases I, II, and III subunit RPABC1 [K03013]
- POLR2F (101026595): DNA-directed RNA polymerases I, II, and III subunit RPABC2 [K03014]
- POLR2G (101006252): DNA-directed RNA polymerase II subunit RPB7 isoform X2 [K03015]
- POLR2H (101002187): DNA-directed RNA polymerases I, II, and III subunit RPABC3 [K03016]
- POLR2I (101021248): DNA-directed RNA polymerase II subunit RPB9 isoform X1 [K03017]
- GTF2H1 (101005211): general transcription factor IIH subunit 1 isoform X1 [K03141]
- GTF2H2 (101013583): general transcription factor IIH subunit 2 isoform X1 [K03142]
- GTF2H3 (101013130): general transcription factor IIH subunit 3 isoform X1 [K03143]
- GTF2H4 (103883597): general transcription factor IIH subunit 4 isoform X1 [K03144]
- POLD3 (101023456): DNA polymerase delta subunit 3 isoform X1 [K03504]
- POLD4 (101019925): DNA polymerase delta subunit 4 isoform X1 [K03505]
- POLE4 (101025211): DNA polymerase epsilon subunit 4 [K03506; EC 2.7.7.7]
- RBX1 (101025661): E3 ubiquitin-protein ligase RBX1 isoform X1 [K03868; EC 2.3.2.32]
- PCNA (101016590): proliferating cell nuclear antigen [K04802]
- CCNH (101016184): cyclin-H isoform X2 [K06634]
- RPA1 (101017924): replication protein A 70 kDa DNA-binding subunit isoform X1 [K07466]
- DDB2 (100998564): DNA damage-binding protein 2 isoform X1 [K10140]
- ERCC8 (101013203): DNA excision repair protein ERCC-8 isoform X1 [K10570]
- CUL4B (101012140): cullin-4B isoform X1 [K10609]
- CUL4A (101025606): cullin-4A isoform X1 [K10609]
- DDB1 (101001825): DNA damage-binding protein 1 [K10610]
- RPA2 (101004377): replication protein A 32 kDa subunit isoform X1 [K10739]
- RPA3 (101019820): replication protein A 14 kDa subunit [K10740]
- RPA4 (101021390): replication protein A 30 kDa subunit [K10741]
- LIG1 (101003042): LOW QUALITY PROTEIN: DNA ligase 1 [K10747; EC 6.5.1.1, 6.5.1.6, 6.5.1.7]
- RFC1 (101002449): replication factor C subunit 1 [K10754]
- RFC4 (101016627): replication factor C subunit 4 isoform X1 [K10755]
- RFC2 (101017332): replication factor C subunit 2 isoform X1 [K10755]
- RFC5 (101026603): replication factor C subunit 5 isoform X1 [K10756]
- RFC3 (101026886): replication factor C subunit 3 isoform X2 [K10756]
- XPC (101007590): DNA repair protein complementing XP-C cells [K10838]
- RAD23A (101007079): UV excision repair protein RAD23 homolog A isoform X1 [K10839]
- RAD23B (101019378): UV excision repair protein RAD23 homolog B isoform X3 [K10839]
- CETN2 (101009450): centrin-2 isoform X2 [K10840]
- ERCC6 (101014911): DNA excision repair protein ERCC-6 isoform X2 [K10841]
- MNAT1 (101002720): CDK-activating kinase assembly factor MAT1 isoform X1 [K10842]
- ERCC3 (101004610): general transcription and DNA repair factor IIH helicase subunit XPB isoform X1 [K10843; EC 5.6.2.4]
- ERCC2 (101024209): general transcription and DNA repair factor IIH helicase subunit XPD isoform X2 [K10844; EC 5.6.2.3]
- GTF2H5 (101023137): general transcription factor IIH subunit 5 [K10845]
- ERCC5 (101002794): DNA repair protein complementing XP-G cells [K10846]
- XPA (101023341): DNA repair protein complementing XP-A cells isoform X2 [K10847]
- ERCC4 (101020920): DNA repair endonuclease XPF isoform X1 [K10848; EC 3.1.-.-]
- ERCC1 (101025144): DNA excision repair protein ERCC-1 isoform X2 [K10849]
- UVSSA (101015747): UV-stimulated scaffold protein A isoform X1 [K23720]
